purine deoxyribonucleosides salvage

Organism: Arabidopsis lyrata
Source: AlyrataCyc enzyme list, placed on PMN pathways by enzyme name (computationally predicted pathway/genome database)

Identifier: PWY-7224
Pathway class: Metabolic Clusters; Purine Nucleotide Salvage
Evidence in the reference record: experimental

Summary (from the reference record of this pathway):
General Background Deoxyribonucleotides are synthesised de novo at the diphosphate level through reduction of the 2’-hydroxyl group of the corresponding ribonucleotides (see adenosine deoxyribonucleotides de novo biosynthesis II and guanosine deoxyribonucleotides de novo biosynthesis II). This reduction is mediated by the key enzyme ribonucleoside-diphosphate reductase. The de novo synthesis of ribonucleotides is very expensive, and organisms have adapted to salvage potential precursors from their environment. Since nucleotides can not be imported into the cell due to the negative charge of the phosphate groups, salvage is limited to free bases and nucleosides. Salvage is very important for many types of organisms and cells. It has been shown that in quiescent or terminally differentiated mammalian cells, resting in the G0 phase, ribonucleotide reductase is not produced due to a block during transcription and the cells rely on salvage for deoxyribonucleotides for DNA repair [PMID 3044582, 1696835]. Similarly, the salvage pathway is the sole provider of deoxyribonucleotides to be used in DNA repair or mitochondrial DNA replication in G1 cells. The deoxyribonucleosides enter through the cell membrane by facilitated diffusion via a low affinity, high capacity, non-concentrative nucleoside carrier protein with a wide specificity, possessed by almost all animal cells [PMID 3048401]. The next step in the salvage pathway is the phosphorylation of the nucleosides to monophosphates. Once phosphorylation occurs, the nucleotides are trapped intracellularly due to their negative charge. About This Pathway The salvage of purine deoxynucleosides to deoxynucleotides is common, but not universal. For example, the yeast Saccharomyces cerevisiae does not have the enzymes that phosphorylate purine deoxynucleosides to deoxynucleoside monophopsphates, and thus is not able to utilize this salvage pathway. Mammalian cells contain four principal nucleoside kinase salvage enzymes, namely deoxycytidine kinase (DCK, EC 2.7.1.74), thymidine kinases 1 and 2 (TK1 and TK2, EC 2.7.1.21), and deoxyguanosine kinase (DGUOK, EC 2.7.1.113). In addition, adenosine kinase (ADK, EC 2.7.1.20) should also be considered a deoxyribonucleoside salvage enzyme, because it is can phosphorylate 2'-deoxyadenosine, although with much lower efficiency that the other enzymes [PMID 7494863]. The phosphorylation of purine deoxyribonucleosides in mammalian cells is mediated predominantly by two of these enzymes, the cytosolic deoxycytidine kinase (DCK) and the mitochondrial deoxyguanosine kinase (DGUOK). The mitochondrial deoxyguanosine kinase is responsible for phosphorylation of purine deoxyribonucleosides in the mitochondrial matrix. It phosphorylate 2'-deoxyguanosine and 2'-deoxyinosine with high affinity (Km < 25 μM) and 2'-deoxyadenosine with lower affinity (Km > 60 μM) [PMID 6295492]. Despite of its name, deoxycytidine kinase catalyzes the phosphorylation of not only 2'-deoxycytidine but also 2'-deoxyadenosine and 2'-deoxyguanosine [PMID 3030413, 7494863]. The enzyme can utilize either ATP or UTP as phosphoryl donors, and based on comparison of in vitro kinetic data of cytarabine phosphorylation by both compounds it has been suggested that UTP is the in vivo relevant donor [PMID 2021937, 1406603]. While there do not appear to exist dedicated enzymes that catalyze the phosphorylation of deoxyribonucleoside 5'-monophosphates to the diphosphate form, the enzymes that catalyze the phosphorylation of ribonucleoside monophosphates, namely adenylate kinase (EC 2.7.4.3) and guanylate kinase (EC 2.7.4.8), appear to also catalyze the reaction with the deoxynucleotides in all species studied so far [PMID 11008000]. Once the diphosphate forms are generated, they are phosphorylated to the triphosphate forms by the broad-substrate range nucleoside-diphosphate kinase (EC 2.7.4.6) [PMID 1659321, 12009894].

Reaction steps:
1. 2'-deoxyadenosine + ATP => H+ + dAMP + ADP (EC 2.7.1.74, 2.7.1.76, 2.7.1.145; DEOXYADENOSINE-KINASE-RXN)
   enzyme: 2'-deoxyadenosine kinase, encoded by AL2G31670
2. ATP + dAMP => ADP + dADP (EC 2.7.4.13, 2.7.4.11; DEOXYADENYLATE-KINASE-RXN)
   no enzyme is linked to this step in the database
3. ATP + dADP => ADP + dATP (EC 2.7.4.6; DADPKIN-RXN)
   no enzyme is linked to this step in the database
4. 2'-deoxyguanosine + ATP => H+ + dGMP + ADP (EC 2.7.1.74, 2.7.1.113, 2.7.1.145; DEOXYGUANOSINE-KINASE-RXN)
   enzyme: 2'-deoxyguanosine kinase, encoded by AL2G31670
5. ATP + dGMP <=> ADP + dGDP (EC 2.7.4.13, 2.7.4.12; GMKALT-RXN)
   enzyme: deoxyguanylate kinase, encoded by AL8G35910
6. ATP + dGDP => ADP + dGTP (EC 2.7.4.6; DGDPKIN-RXN)
   no enzyme is linked to this step in the database

Genes (2): AL2G31670, AL8G35910
